Organism: Phascolarctobacterium succinatutens YIT 12067
Category: Metabolic
Propagated by homology from PW002068

Description:
Putrescine is an organic chemical produced when amino acids are broken down in organsisms, both living and dead. It can be used as a carbon and nitrogen source in E. coli, and is broken down into gamma-aminobutyric acid (GABA). In this pathway, GABA from putrescine degradation reacts with oxoglutaric acid in a reversible reaction catalyzed by 4-aminobutyrate aminotransferase. This reaction forms succinic acid semialdehyde, as well as L-glutamic acid as a byproduct. Succinic acid semialdehyde is then converted to succinic acid in a reaction catalyzed by succinate-semialdehyde dehydrogenase, using NAD as a cofactor. Succinic acid can then be used by the bacteria in the TCA cycle.

Proteins:
ALDEHYDE DEHYDROGENASE; Aminotransferase

Genes in the diagram:
HMPREF9443_01843, argD

Compounds and other labels in the diagram:
Hydrogen Ion; L-Glutamic acid; NAD; NADH; Oxoglutaric acid; Protein; Putrescine; Succinic acid; Succinic acid semialdehyde; Water; γ-Aminobutyric acid

Pathway: 4-Aminobutanoate Degradation I (PW366808)